One subsystem of EMBL GEMs Actinomyces nasicola DSM 19116, a genome-scale metabolic model of Actinomyces nasicola DSM 19116: 16 reactions and 12 genes.
The model file names no subsystems; reactions are grouped by the subsystem or pathway that their identifiers have in BiGG, VMH, KEGG or MetaCyc, so a group may be only a fragment of its pathway.

1. Acetylornithine transaminase, EC 2.6.1.11
   N2-Acetyl-L-ornithine + 2-Oxoglutarate <-> N-Acetyl-L-glutamate 5-semialdehyde + L-Glutamate  (cytosol)
   Genes: WP_073717052.1

2. N-acetyl-g-glutamyl-phosphate reductase, EC 1.2.1.38
   N-Acetyl-L-glutamate 5-semialdehyde + NADP+ + Phosphate <-> N-Acetyl-L-glutamyl 5-phosphate + H+ + NADPH  (cytosol)
   Genes: WP_073717055.1

3. N-acetylglutamate synthase, EC 2.3.1.1
   Acetyl-CoA + L-Glutamate -> N-Acetyl-L-glutamate + CoA + H+  (cytosol)
   Genes: WP_073717054.1

4. Acetylglutamate kinase, EC 2.7.2.8
   N-Acetyl-L-glutamate + ATP -> N-Acetyl-L-glutamyl 5-phosphate + ADP  (cytosol)
   Genes: WP_073717053.1

5. Ornithine carbamoyltransferase, EC 2.1.3.3
   Carbamoyl phosphate + Ornithine <-> L-Citrulline + H+ + Phosphate  (cytosol)
   Genes: WP_073716589.1

6. Argininosuccinate synthase, EC 6.3.4.5
   L-Aspartate + ATP + L-Citrulline -> AMP + N(omega)-(L-Arginino)succinate + H+ + Diphosphate  (cytosol)
   Genes: WP_073717051.1

7. Argininosuccinate lyase, EC 4.3.2.1
   N(omega)-(L-Arginino)succinate <-> L-Arginine + Fumarate  (cytosol)
   Genes: WP_073717049.1

8. Ornithine cyclodeaminase, EC 4.3.1.12
   Ornithine -> Ammonium + L-Proline  (cytosol)
   Genes: WP_073716821.1

9. Proline dehydrogenase, EC 1.5.99.8
   FAD + L-Proline -> 1-Pyrroline-5-carboxylate + FADH2 + H+  (cytosol)
   Genes: WP_073715939.1

10. 1-pyrroline-5-carboxylate dehydrogenase, EC 1.5.1.12
   1-Pyrroline-5-carboxylate + 2 H2O + NAD+ -> L-Glutamate + H+ + NADH  (cytosol)
   Genes: WP_073715939.1

11. Pyrroline-5-carboxylate reductase, EC 1.5.1.2
   1-Pyrroline-5-carboxylate + 2 H+ + NADPH -> NADP+ + L-Proline  (cytosol)
   Genes: WP_073717419.1

12. Pyrroline-5-carboxylate reductase(nadh), EC 1.5.99.8
   1-Pyrroline-5-carboxylate + 2 H+ + NADH -> NAD+ + L-Proline  (cytosol)
   Genes: WP_073717419.1

13. Ornithine transaminase, EC 2.6.1.13
   2-Oxoglutarate + Ornithine -> L-Glutamate + L-Glutamate 5-semialdehyde  (cytosol)
   Genes: WP_073715801.1

14. L-glutamate 5-semialdehyde dehydratase (spontaneous)
   L-Glutamate 5-semialdehyde -> 1-Pyrroline-5-carboxylate + H+ + H2O  (cytosol)
   Genes: none (spontaneous)

15. Succinate-semialdehyde dehydrogenase (NAD), EC 1.2.1.24
   H2O + NAD+ + Succinic semialdehyde -> 2 H+ + NADH + Succinate  (cytosol)
   Genes: WP_073716625.1

16. Succinate-semialdehyde dehydrogenase (NADP), EC 1.2.1.79
   H2O + NADP+ + Succinic semialdehyde -> 2 H+ + NADPH + Succinate  (cytosol)
   Genes: WP_073716625.1

Genes: WP_073717053.1, WP_073717054.1, WP_073717052.1, WP_073717055.1, WP_073717049.1, WP_073717051.1, WP_073716589.1, WP_073716821.1, WP_073715801.1, WP_073715939.1, WP_073717419.1, WP_073716625.1

Subsystem: Arginine and proline metabolism